Biotin biosynthesis in Photorhabdus aegyptia

Class: Cofactor biosynthesis. Proteins placed by automatic annotation (unreviewed entries).

Sub-pathway: 7,8-diaminononanoate from 8-amino-7-oxononanoate (SAM route)
Step 1 of 1: adenosylmethionine--8-amino-7-oxononanoate transaminase (EC 2.6.1.62). Genes: bioA (BA1DRAFT_03124, A0A022PFR0)
  (8S)-8-amino-7-oxononanoate + S-adenosyl-L-methionine = S-adenosyl-4-methylsulfanyl-2-oxobutanoate + (7R,8S)-7,8-diammoniononanoate [RHEA:16861]

Sub-pathway: biotin from 7,8-diaminononanoate
Step 1 of 2: dethiobiotin synthase (EC 6.3.3.3). Genes: bioD (BA1DRAFT_03128, A0A022PHK0), bioD (BA1DRAFT_00395, A0A022PN80)
  (7R,8S)-7,8-diammoniononanoate + CO2 + ATP = (4R,5S)-dethiobiotin + ADP + phosphate + 3 H(+) [RHEA:15805]
Step 2 of 2: biotin synthase (EC 2.8.1.6). Genes: bioB (BA1DRAFT_03125, A0A022PIQ0)
  (4R,5S)-dethiobiotin + (sulfur carrier)-SH + 2 reduced [2Fe-2S]-[ferredoxin] + 2 S-adenosyl-L-methionine = (sulfur carrier)-H + biotin + 2 5'-deoxyadenosine + 2 L-methionine + 2 oxidized [2Fe-2S]-[ferredoxin] [RHEA:22060]

Not placed at a step:
Member: malonyl-[acyl-carrier protein] O-methyltransferase (EC 2.1.1.197). Genes: bioC (BA1DRAFT_03127, A0A022PDZ8)
  malonyl-[ACP] + S-adenosyl-L-methionine = malonyl-[ACP] methyl ester + S-adenosyl-L-homocysteine [RHEA:17105]
Member: 8-amino-7-oxononanoate synthase (EC 2.3.1.47). Genes: bioF (BA1DRAFT_03126, A0A022PF82)
  6-carboxyhexanoyl-[ACP] + L-alanine + H(+) = (8S)-8-amino-7-oxononanoate + holo-[ACP] + CO2 [RHEA:42288]
